Jasmonic acid biosynthesis

Organism: Triticum timopheevii subsp. timopheevii
Source: Plant Reactome R-TTI-1119332; GO: jasmonic acid biosynthetic process (GO:0009695)

Inferred computationally, by protein orthology, from the curated rice pathway; names of forms and residue numbers follow that pathway's proteins.

Part of: Hormone signaling, transport, and metabolism

Steps in order:

Reaction 1: Allene-oxide cyclase
12,13(S)-epoxylinolenate => 12-oxo-cis-10,15-phytodienoate
Compartment: cytosol
Catalysed by: Homologues of allene oxide cyclase 4 (LOC_OS03G32314.1), allene-oxide cyclase activity (EC 5.3.99.6)
Where:
  12,13(S)-epoxylinolenate = (9Z,13S,15Z)-12,13-epoxyoctadeca-9,11,15-trienoic acid
  12-oxo-cis-10,15-phytodienoate = (15Z)-12-oxophyto-10,15-dienoic acid
  Homologues of allene oxide cyclase 4 (LOC_OS03G32314.1) = any of Tritim_EIv0.3_1235140, Tritim_EIv0.3_1344580
Leads to: step 2

Reaction 2: 12-oxophytodienoate reductase
NADPH + 12-oxo-cis-10,15-phytodienoate + H+ => NADP+ + 3-oxo-2-(cis-2'-pentenyl)-cyclopentane-1-octanoate
Compartment: cytosol
Catalysed by: Homologues of 12-oxophytodienoate reductase (LOC_OS08G35740.1), 12-oxophytodienoate reductase activity (EC 1.3.1.42)
Where:
  3-oxo-2-(cis-2'-pentenyl)-cyclopentane-1-octanoate = 8-[(1R,2R)-3-oxo-2-{(Z)-pent-2-en-1-yl}cyclopentyl]octanoic acid
  Homologues of 12-oxophytodienoate reductase (LOC_OS08G35740.1) = any of Tritim_EIv0.3_1144640, Tritim_EIv0.3_1598910, Tritim_EIv0.3_1460810

Reaction 3: a phosphatidylcholine+H2O->a 1-acyl-2-lyso-glycerophosphocholine+linolenate
PC + H2O => 1-acylglycerophosphocholine + ALA
Compartment: cytosol
Catalysed by: phospholipase, A2-type glycerophospholipase activity (EC 3.1.1.4)
Where:
  PC = 1,2-diacyl-sn-glycero-3-phosphocholine
  ALA = alpha-linolenic acid
  phospholipase = any of Homologues of phospholipase A2 (LOC_OS03G50030.1), Homologues of phospholipase A2 (LOC_OS11G34440.1), Homologues of phospholipase A2 (LOC_OS02G58500.1)
  Homologues of phospholipase A2 (LOC_OS03G50030.1) = any of Tritim_EIv0.3_0692890, Tritim_EIv0.3_0831230
  Homologues of phospholipase A2 (LOC_OS11G34440.1) = any of Tritim_EIv0.3_1470490, Tritim_EIv0.3_1610150
  Homologues of phospholipase A2 (LOC_OS02G58500.1) = any of Tritim_EIv0.3_1367480, Tritim_EIv0.3_0423460, Tritim_EIv0.3_0290050, Tritim_EIv0.3_1367590, Tritim_EIv0.3_0339360
Leads to: step 4

Reaction 4: O2+linolenate->13-HPOT
ALA + O2 => 13-HPOT
Compartment: cytosol
Catalysed by: Linoleate 13S-lipoxygenase., linoleate 13S-lipoxygenase activity (EC 1.13.11.12)
Where:
  13-HPOT = (9Z,11E,13S,15Z)-13-hydroperoxyoctadeca-9,11,15-trienoic acid
  Linoleate 13S-lipoxygenase. = any of Homologues of lipoxygenase protein (LOC_OS03G08220.1), Homologues of lipoxygenase protein (LOC_OS04G37430.1), Homologues of lipoxygenase (LOC_OS02G10120.1), Homologues of lipoxygenase (LOC_OS08G39850.1), Homologues of lipoxygenase 2.1 (LOC_OS12G37260.1)
  Homologues of lipoxygenase protein (LOC_OS03G08220.1) = any of Tritim_EIv0.3_0892000, Tritim_EIv0.3_0754340
  Homologues of lipoxygenase protein (LOC_OS04G37430.1) = any of Tritim_EIv0.3_0259980, Tritim_EIv0.3_0392130
  Homologues of lipoxygenase (LOC_OS02G10120.1) = any of Tritim_EIv0.3_1194850, Tritim_EIv0.3_1303690
  Homologues of lipoxygenase (LOC_OS08G39850.1) = any of Tritim_EIv0.3_1024150, Tritim_EIv0.3_1559870, Tritim_EIv0.3_1421190, Tritim_EIv0.3_1512510
  Homologues of lipoxygenase 2.1 (LOC_OS12G37260.1) = any of Tritim_EIv0.3_0915680, Tritim_EIv0.3_1257890, Tritim_EIv0.3_1042440, Tritim_EIv0.3_1035010

Participating genes (28): Tritim_EIv0.3_0259980, Tritim_EIv0.3_0290050, Tritim_EIv0.3_0339360, Tritim_EIv0.3_0392130, Tritim_EIv0.3_0423460, Tritim_EIv0.3_0692890, Tritim_EIv0.3_0754340, Tritim_EIv0.3_0831230, Tritim_EIv0.3_0892000, Tritim_EIv0.3_0915680, Tritim_EIv0.3_1024150, Tritim_EIv0.3_1035010, Tritim_EIv0.3_1042440, Tritim_EIv0.3_1144640, Tritim_EIv0.3_1194850, Tritim_EIv0.3_1235140, Tritim_EIv0.3_1257890, Tritim_EIv0.3_1303690, Tritim_EIv0.3_1344580, Tritim_EIv0.3_1367480, Tritim_EIv0.3_1367590, Tritim_EIv0.3_1421190, Tritim_EIv0.3_1460810, Tritim_EIv0.3_1470490, Tritim_EIv0.3_1512510, Tritim_EIv0.3_1559870, Tritim_EIv0.3_1598910, Tritim_EIv0.3_1610150